L-threonine biosynthesis in Bacteroides coprosuis DSM 18011

Class: Amino-acid biosynthesis. Proteins placed by automatic annotation (unreviewed entries).

Sub-pathway: L-threonine from L-aspartate
Step 1 of 5: aspartate kinase (EC 2.7.2.4). Genes: Bcop_1007 (F3ZUP9)
  L-aspartate + ATP = 4-phospho-L-aspartate + ADP [RHEA:23776]
Step 1 of 5: aspartate kinase (EC 2.7.2.4); homoserine dehydrogenase (EC 1.1.1.3). Genes: Bcop_0638 (F3ZSB9), Bcop_2300 (F3ZV00)
  L-aspartate + ATP = 4-phospho-L-aspartate + ADP [RHEA:23776]
  L-homoserine + NAD(+) = L-aspartate 4-semialdehyde + NADH + H(+) [RHEA:15757]
  L-homoserine + NADP(+) = L-aspartate 4-semialdehyde + NADPH + H(+) [RHEA:15761]
Step 2 of 5: aspartate-semialdehyde dehydrogenase (EC 1.2.1.11). Genes: asd (Bcop_0550, F3ZRW2)
  L-aspartate 4-semialdehyde + phosphate + NADP(+) = 4-phospho-L-aspartate + NADPH + H(+) [RHEA:24284]
Step 4 of 5: homoserine kinase (EC 2.7.1.39). Genes: thrB (Bcop_2299, F3ZUZ9)
  L-homoserine + ATP = O-phospho-L-homoserine + ADP + H(+) [RHEA:13985]
Step 5 of 5: threonine synthase (EC 4.2.3.1). Genes: Bcop_2298 (F3ZUZ8)
  O-phospho-L-homoserine + H2O = L-threonine + phosphate [RHEA:10840]
